Organism: Cryobacterium serini. Proteins placed by automatic annotation (unreviewed entries).

Member: cytochrome-c oxidase (EC 7.1.1.9). Genes: ctaD (E3T51_07990, A0A4R9BRM7)
  4 Fe(II)-[cytochrome c] + O2 + 8 H(+)(in) = 4 Fe(III)-[cytochrome c] + 2 H2O + 4 H(+)(out) [RHEA:11436]

Pathway: oxidative phosphorylation (energy metabolism) in Cryobacterium serini.
